Organism: Aegotheles bennettii. Proteins placed by automatic annotation (unreviewed entries).

Sub-pathway: pyridoxine 5'-phosphate from D-erythrose 4-phosphate
Step 3 of 5: phosphoserine transaminase (EC 2.6.1.52). Genes: Psat1 (AEGBEN_R11291, A0A7K6TZS1)
  O-phospho-L-serine + 2-oxoglutarate = 3-phosphooxypyruvate + L-glutamate [RHEA:14329]

Pathway: pyridoxine 5'-phosphate biosynthesis (cofactor biosynthesis) in Aegotheles bennettii.
